One subsystem of EMBL GEMs Desulfotomaculum ruminis DSM 2154, a genome-scale metabolic model of Desulfotomaculum ruminis DSM 2154: 27 reactions and 6 genes.
The model file names no subsystems; reactions are grouped by the subsystem or pathway that their identifiers have in BiGG, VMH, KEGG or MetaCyc, so a group may be only a fragment of its pathway.

- 2 Acetyl-CoA <=> Acetoacetyl-CoA + CoA in the cytosol. Acetyl-CoA C-acetyltransferase (EC 2.3.1.9), no gene assigned.
- Acetoacetyl-CoA + H+ + NADH <=> (S)-3-Hydroxybutanoyl-CoA + NAD+ in the cytosol. 3-hydroxyacyl-CoA dehydrogenase (acetoacetyl-CoA) (EC 1.1.1.35), no gene assigned.
- (S)-3-Hydroxybutanoyl-CoA + NAD+ => Acetoacetyl-CoA + H+ + NADH in the cytosol. 3-hydroxyacyl-CoA dehydrogenase (acetoacetyl-CoA) (EC 1.1.1.35), encoded by WP_013841625.1.
- Acetyl-CoA + ATP + Bicarbonate => ADP + H+ + Malonyl-CoA + Phosphate in the cytosol. Acetyl-CoA carboxylase (EC 6.4.1.2), no gene assigned.
- Acyl carrier protein + Malonyl-CoA <=> CoA + Malonyl-[acyl-carrier protein] in the cytosol. Malonyl-CoA-ACP transacylase (EC 2.3.1.86), encoded by WP_013841760.1 or (WP_013841760.1 and WP_013841762.1).
- Acetyl-ACP + H+ + Malonyl-[acyl-carrier protein] => Acyl carrier protein + Acetoacetyl-ACP + CO2 in the cytosol. Beta-ketoacyl-ACP synthase (EC 2.3.1.86), encoded by WP_013841758.1 or WP_013841763.1 or WP_081462009.1.
- Acyl carrier protein + Acetyl-CoA <=> Acetyl-ACP + CoA in the cytosol. Acetyl-CoA ACP transacylase (EC 2.3.1.86), encoded by WP_013841758.1 or WP_013841763.1 or WP_081462009.1.
- Acetyl-CoA + H+ + Malonyl-[acyl-carrier protein] => Acetoacetyl-ACP + CO2 + CoA in the cytosol. Beta-ketoacyl-ACP synthase (2) (EC 2.3.1.180), encoded by WP_013841758.1 or WP_013841763.1.
- H+ + Malonyl-[acyl-carrier protein] => Acetyl-ACP + CO2 in the cytosol. Malonyl-ACP decarboxylase (EC 4.1.1.87), encoded by WP_013841758.1 or WP_013841763.1.
- FAD + Stearoyl-CoA (n-C18:0CoA) <=> FADH2 + Trans-Octadec-2-enoyl-CoA in the cytosol. Acyl-CoA dehydrogenase (octadecanoyl-CoA), no gene assigned.
- Octadecenoyl-CoA (n-C18:1CoA) <=> Trans-Octadec-2-enoyl-CoA in the cytosol. 3-cis-2-trans-enoyl-CoA isomerase (EC 5.3.3.8), encoded by WP_013841625.1.
- Tetradecenoyl-CoA (n-C14:1CoA) <=> Trans-Tetradec-2-enoyl-CoA in the cytosol. 3-cis-2-trans-enoyl-CoA isomerase (EC 5.3.3.8), encoded by WP_013841625.1.
- (S)-3-Hydroxytetradecanoyl-CoA <=> H2O + Trans-Tetradec-2-enoyl-CoA in the cytosol. 3-hydroxyacyl-CoA dehydratase (3-hydroxytetradecanoyl-CoA) (EC 4.2.1.74), no gene assigned.
- Hexadecenoyl-CoA (n-C16:1CoA) <=> Trans-Hexadec-2-enoyl-CoA in the cytosol. 3-cis-2-trans-enoyl-CoA isomerase (EC 5.3.3.8), encoded by WP_013841625.1.
- (S)-3-Hydroxytetradecanoyl-CoA + NAD+ => 3-Oxotetradecanoyl-CoA + H+ + NADH in the cytosol. 3-hydroxyacyl-CoA dehydrogenase (3-oxotetradecanoyl-CoA) (EC 1.1.1.35), encoded by WP_013841625.1.
- 3-Oxohexanoyl-CoA + H+ + NADH <=> (S)-3-Hydroxyhexanoyl-CoA + NAD+ in the cytosol. 3-hydroxyacyl-CoA dehydrogenase (3-oxohexanoyl-CoA) (EC 1.1.1.35), no gene assigned.
- (S)-3-Hydroxyhexanoyl-CoA + NAD+ => 3-Oxohexanoyl-CoA + H+ + NADH in the cytosol. 3-hydroxyacyl-CoA dehydrogenase (3-oxohexanoyl-CoA) (EC 1.1.1.35), encoded by WP_013841625.1.
- 3-Oxooctanoyl-CoA + H+ + NADH <=> (S)-3-Hydroxyoctanoyl-CoA + NAD+ in the cytosol. 3-hydroxyacyl-CoA dehydrogenase (3-oxooctanoyl-CoA) (EC 1.1.1.35), no gene assigned.
- (S)-3-Hydroxyoctanoyl-CoA + NAD+ => 3-Oxooctanoyl-CoA + H+ + NADH in the cytosol. 3-hydroxyacyl-CoA dehydrogenase (3-oxooctanoyl-CoA) (EC 1.1.1.35), encoded by WP_013841625.1.
- 3-Oxodecanoyl-CoA + H+ + NADH <=> (S)-3-Hydroxydecanoyl-CoA + NAD+ in the cytosol. 3-hydroxyacyl-CoA dehydrogenase (3-oxodecanoyl-CoA) (EC 1.1.1.35), no gene assigned.
- (S)-3-Hydroxydecanoyl-CoA + NAD+ => 3-Oxodecanoyl-CoA + H+ + NADH in the cytosol. 3-hydroxyacyl-CoA dehydrogenase (3-oxodecanoyl-CoA) (EC 1.1.1.35), encoded by WP_013841625.1.
- 3-Oxododecanoyl-CoA + H+ + NADH <=> (S)-3-Hydroxydodecanoyl-CoA + NAD+ in the cytosol. 3-hydroxyacyl-CoA dehydrogenase (3-oxododecanoyl-CoA) (EC 1.1.1.35), no gene assigned.
- (S)-3-Hydroxydodecanoyl-CoA + NAD+ => 3-Oxododecanoyl-CoA + H+ + NADH in the cytosol. 3-hydroxyacyl-CoA dehydrogenase (3-oxododecanoyl-CoA) (EC 1.1.1.35), encoded by WP_013841625.1.
- 3-Oxohexadecanoyl-CoA + H+ + NADH <=> (S)-3-Hydroxyhexadecanoyl-CoA + NAD+ in the cytosol. 3-hydroxyacyl-CoA dehydrogenase (3-oxohexadecanoyl-CoA) (EC 1.1.1.35), no gene assigned.
- (S)-3-Hydroxyhexadecanoyl-CoA + NAD+ => 3-Oxohexadecanoyl-CoA + H+ + NADH in the cytosol. 3-hydroxyacyl-CoA dehydrogenase (3-oxohexadecanoyl-CoA) (EC 1.1.1.35), encoded by WP_013841625.1.
- 3-Oxooctadecanoyl-CoA + H+ + NADH <=> (S)-3-Hydroxyoctadecanoyl-CoA + NAD+ in the cytosol. 3-hydroxyacyl-CoA dehydrogenase (3-oxooctadecanoyl-CoA), peroxisomal (EC 1.1.1.35), no gene assigned.
- (S)-3-Hydroxyoctadecanoyl-CoA + NAD+ => 3-Oxooctadecanoyl-CoA + H+ + NADH in the cytosol. 3-hydroxyacyl-CoA dehydrogenase (3-oxooctadecanoyl-CoA) (EC 1.1.1.35), encoded by WP_013841625.1.

Subsystem: Membrane Lipid Metabolism